Oxidative damage response
Pan troglodytes pathway, WikiPathways WP3941
This pathway was inferred from Mus musculus pathway "Oxidative Damage", WP1496 revision 90169, with a 97.0% conversion rate.
Classified as: oxidative stress response pathway

This pathway shows how tissue is damaged when oxygen levels are not balanced and become too high.


Proteins on this pathway have targeted assays available via the CPTAC Assay Portal.

Steps of the pathway (the order is not curated; it follows the arrows of the diagram):
1. [Oxidative stress] -> ROS
2. ROS -> Adaptive response in liver (dashed line)
3. ROS -| GSH
4. Adaptive response in liver -> (CDKN1C, CDKN1A, CDKN1B) (dashed line)
5. GSH -| ROS
6. ROS -> (Cyct, CYCS) (dashed line)
7. (Cyct, CYCS) -> (APAF1, CASP9) (promoted by BAD; inhibited by BCL2)
8. (APAF1, CASP9) -> CASP3
9. CASP3 -> [Apoptosis]
10. CASP3 -> Proteasome
11. [Apoptosis] -> Formation of apoptotic bodies
12. Formation of apoptotic bodies -> Complement activation (dashed line)
13. Formation of apoptotic bodies -> C5a (dashed line)
14. Proteasome -> Nf-kB pathway
15. Nf-kB pathway -> Cell survival
16. Stress -> CDC42 (dashed line)
17. Stress -> ROS (dashed line)
18. Stress -> (Cyct, CYCS) (dashed line)
19. CDC42 -> MAP3K9
20. MAP3K9 -> MAP2K4
21. MAP2K4 -> (MAPK13, NFKBIE, MAPK10)
22. (MAPK13, NFKBIE, MAPK10) -> [Apoptosis]
23. TNF -> TNFRSF1B (promoted by Stress)
24. TNK2 -> CDC42 (dashed line)
25. TRAF6 is linked to TDP2
26. TRAF6 -> MAP3K1
27. TDP2 -| NFKB1
28. MAP3K1 -> MAP2K4
29. BAG4 -> BCL2 (dashed line)
30. BAK1 -| BCL2
31. PCNA is linked to GADD45A
32. PCNA -> [DNA replication]
33. GADD45A is linked to (CDKN1C, CDKN1A, CDKN1B)
34. [DNA replication] -> Liver regeneration
35. (C1QC, C1QB, C1S, C1R, C1QA (C1QC)) -> (C4B, C2)
36. (C4B, C2) -> C3-convertase
37. (C4B, C2) -> (C5AR1, C3AR1) (with C5, C3-convertase; dashed line)
38. C3-convertase -> C5
39. C5 -> Cell lysis and clearance (dashed line)
40. (C5AR1, C3AR1) -> Muscle contraction Chemotaxis Phagocyte recruitment Inflammation, etc.
41. CR2 is linked to C3-convertase

Also drawn, without a connecting line: (TRAF3, TRAF2, TRAF1)

Gene products (40): PCNA, C1QC, CDKN1C, C1QB, C5AR1, TNFRSF1B, C5, TRAF3, BCL2, CR2, BAD, APAF1, MAP3K9, MAPK13, CDC42, TRAF2, C4B, CDKN1A, CYCT, C1S, C1R, TDP2, CYCS, TNK2, C3AR1, MAP2K4, BAG4, C2, CDKN1B, TRAF1, NFKBIE, NFKB1, TNF, GADD45A, MAP3K1, MAPK10, TRAF6, CASP3, BAK1, CASP9

Linked pathways: Oxidative stress; DNA replication; Apoptosis
Diagram labels: Legend; Mitochondrial pathway; (classical pathway); C4b/2a; Membrane lysis complex; C3b; C4a; C3a; C3b/4b, C3b, C3d
Notes on components:
- CYCS: Rel,Nup93,Nrf1,Them2,Syap1,Zfp259,2700059L22Rik,,Cotl1
- MAP2K4: Xbp1,Mapk10,Klhl8,Mapk10
- MAPK10: Map2k4,Nlk,Fos,Fzd7,Jund1,ORF19,Map2k4,Dhodh,Map3k7,Dvl3,Eda,Rac1,Jup,Mllt4,Mink1,Myef2,Dusp10,Rala,Etv6,Frk,Wee1,Rexo1